A KEGG organism pathway
Organism: Loa loa (eye worm) (Eukaryotes > Animals > other Ecdysozoa > Nematodes)
Projected from a reference pathway through KEGG orthologs, so not all of it need apply to this organism.

Genes
- LOAG_09949: replication factor [K07466]
- LOAG_10202: proliferating cell nuclear antigen [K04802]
- LOAG_06948: hypothetical protein [K10742; EC 5.6.2.3, 3.1.-.-]
- LOAG_07847: flap endonuclease-1 [K04799; EC 3.1.-.-]
- LOAG_06875: DNA ligase [K10747; EC 6.5.1.1, 6.5.1.6, 6.5.1.7]
- LOAG_01730: hypothetical protein [K02320; EC 2.7.7.7]
- LOAG_01850: DNA polymerase alpha subunit
- LOAG_03041: DNA primase [K02684; EC 2.7.7.102]
- LOAG_16754: hypothetical protein [K02685]
- LOAG_07617: DNA-directed DNA polymerase III [K02327; EC 2.7.7.7]
- LOAG_16701: hypothetical protein [K02328]
- LOAG_16711: DNA polymerase [K02324; EC 2.7.7.7]
- LOAG_18179: DNA polymerase epsilon subunit 2 [K02325; EC 2.7.7.7]
- LOAG_09571: DNA polymerase epsilon p17 subunit [K02326; EC 2.7.7.7]
- LOAG_09778: DNA replication licensing factor MCM2 [K02540; EC 5.6.2.3]
- LOAG_06525: DNA replication licensing factor [K02541; EC 5.6.2.3]
- LOAG_10273: DNA replication licensing factor mcm4-B [K02212; EC 5.6.2.3]
- LOAG_11821: DNA replication licensing factor mcm-5 [K02209; EC 5.6.2.3]
- LOAG_04262: DNA replication licensing factor mcm-6 [K02542; EC 5.6.2.3]
- LOAG_04710: replication licensing factor MCM7 [K02210; EC 5.6.2.3]
- LOAG_08766: hypothetical protein [K10739]
- LOAG_04342: ATPase [K10754]

The pathway described above: DNA replication - Loa loa (eye worm)
KEGG pathway loa03030
Class: Genetic Information Processing > Replication and repair
